PpGpp biosynthesis in Granulicatella balaenopterae

Class: Purine metabolism. Proteins placed by automatic annotation (unreviewed entries).

Sub-pathway: ppGpp from GTP
Step 1 of 2: GTP diphosphokinase (EC 2.7.6.5). Genes: SAMN05421767_11135 (A0A1H9K1R4)
  GTP + ATP = guanosine 3'-diphosphate 5'-triphosphate + AMP [RHEA:22088]

Not placed at a step:
Other members. Genes: SAMN05421767_12814 (A0A1H9MMV8)
